One subsystem of EMBL GEMs Thalassobacter stenotrophicus CECT 5294, a genome-scale metabolic model of Thalassobacter stenotrophicus CECT 5294: 15 reactions and 11 genes.
The model file names no subsystems; reactions are grouped by the subsystem or pathway that their identifiers have in BiGG, VMH, KEGG or MetaCyc, so a group may be only a fragment of its pathway.

- D-Arabinose 5-phosphate + H2O + Phosphoenolpyruvate => 3-Deoxy-D-manno-octulosonate 8-phosphate + Phosphate in the cytosol. 3-deoxy -D-manno-octulosonic -acid 8-phosphate synthase (EC 2.5.1.55), encoded by WP_058123063.1.
- H2O + 3-Deoxy-D-manno-octulosonate 8-phosphate => 3-Deoxy-D-manno-2-octulosonate + Phosphate in the cytosol. 3-deoxy-manno-octulosonate-8-phosphatase (EC 3.1.3.45), no gene assigned.
- CTP + 3-Deoxy-D-manno-2-octulosonate => CMP-3-deoxy-D-manno-octulosonate + Diphosphate in the cytosol. 3-deoxy-manno-octulosonate cytidylyltransferase (EC 2.7.7.38), encoded by WP_058123064.1.
- CMP-3-deoxy-D-manno-octulosonate + 2,3,2'3'-Tetrakis(beta-hydroxymyristoyl)-D-glucosaminyl-1,6-beta-D-glucosamine 1,4'-bisphosphate => CMP + H+ + KDO-lipid IV(A) in the cytosol. 3-deoxy-D-manno-octulosonic acid transferase (EC 2.4.99.12), encoded by WP_058123625.1.
- CMP-3-deoxy-D-manno-octulosonate + KDO-lipid IV(A) => CMP + H+ + KDO(2)-lipid IV(A) in the cytosol. 3-deoxy-D-manno-octulosonic acid transferase (EC 2.4.99.13), encoded by WP_058123625.1.
- Dodecanoyl-ACP (n-C12:0ACP) + KDO(2)-lipid IV(A) => Acyl carrier protein + KDO(2)-lipid IV(A) with laurate in the cytosol. Endotoxin Synthesis (lauroyl transferase) (EC 2.3.1.241), encoded by WP_058122948.1.
- (R)-3-Hydroxytetradecanoyl-[acyl-carrier protein] + UDP-N-acetyl-D-glucosamine <=> Acyl carrier protein + UDP-3-O-(3-hydroxytetradecanoyl)-N-acetylglucosamine in the cytosol. UDP-N-acetylglucosamine acyltransferase (EC 2.3.1.129), encoded by WP_058122334.1 or (WP_038002579.1 and WP_058122334.1).
- H2O + UDP-3-O-(3-hydroxytetradecanoyl)-N-acetylglucosamine => Acetate + UDP-3-O-(3-hydroxytetradecanoyl)-D-glucosamine in the cytosol. UDP-3-O-acetylglucosamine deacetylase (EC 3.5.1.108), encoded by WP_058124189.1.
- (R)-3-Hydroxytetradecanoyl-[acyl-carrier protein] + UDP-3-O-(3-hydroxytetradecanoyl)-D-glucosamine => Acyl carrier protein + H+ + UDP-2,3-bis(3-hydroxytetradecanoyl)glucosamine in the cytosol. UDP-3-O-(3-hydroxymyristoyl)glucosamine acyltransferase (EC 2.3.1.191), encoded by WP_058122704.1.
- 2,3-Bis(3-hydroxytetradecanoyl)-beta-D-glucosaminyl 1-phosphate + UDP-2,3-bis(3-hydroxytetradecanoyl)glucosamine => H+ + Lipid A Disaccharide + UDP in the cytosol. Lipid A disaccaride synthase (EC 2.4.1.182), encoded by WP_058122336.1.
- ATP + Lipid A Disaccharide => ADP + H+ + 2,3,2'3'-Tetrakis(beta-hydroxymyristoyl)-D-glucosaminyl-1,6-beta-D-glucosamine 1,4'-bisphosphate in the cytosol. Tetraacyldisaccharide 4'kinase (EC 2.7.1.130), encoded by WP_058123626.1.
- H2O + UDP-2,3-bis(3-hydroxytetradecanoyl)glucosamine => 2 H+ + 2,3-Bis(3-hydroxytetradecanoyl)-beta-D-glucosaminyl 1-phosphate + UMP in the cytosol. UDP-sugar hydrolase (EC 3.6.1.54), no gene assigned.
- KDO(2)-lipid IV(A) with laurate + Myristoyl-ACP (n-C14:0ACP) => Acyl carrier protein + KDO(2)-lipid (A) in the cytosol. Endotoxin Synthesis (myristoyl transferase) (EC 2.3.1.243), no gene assigned.
- ATP [cytosol] + H2O [cytosol] + KDO(2)-lipid (A) [cytosol] => ADP [cytosol] + H+ [cytosol] + Phosphate [cytosol] + KDO(2)-lipid (A) [periplasm]. Lipid A transport via ABC system (periplasm), encoded by WP_038006916.1.
- KDO(2)-lipid (A) [periplasm] => KDO(2)-lipid (A) [extracellular space]. Lipid A transport via vector (periplasm to extracellular), no gene assigned.

Subsystem: Lipopolysaccharide Biosynthesis / Recycling